A KEGG organism pathway
Organism: Takifugu flavidus (sansaifugu) (Eukaryotes > Animals > Fishes > other Teleostei)
The steps and any description are KEGG's general ones. This genome's genes are matched to them by orthology.

Interactions and regulation (reference wiring, genes placed by orthology):
* tnfrsf1a activates fadd.
* fadd activates casp10/casp8/130539051 [CASP8].
* casp10/casp8/130539051 [CASP8] activates casp7/130516801 [CASP7].
* bida/bcl2l11 inhibits bcl2b group (bcl2b, bcl2l1, 130514542 [BCL2L1], 130515061 [BCL2L1], 130515510 [BCL2L1], 130517362 [BCL2L1], 130517718 [BCL2L1], 130524808 [BCL2L1]).
* bcl2b group inhibits 130515005 [BAX]/130515025 [BAX]/zgc:153993.
* 130535308 [DIABLO]/130535413 [DIABLO] inhibits birc2 group (birc2, xiap, birc5a, birc5b).
* birc2 group inhibits casp9, casp7/130516801 [CASP7] and casp3a.
* casp9 activates casp7/130516801 [CASP7] and casp3a.
* 130540195 [HTRA2] inhibits birc2 group.
* septin4b inhibits birc2 group.
* 130518209 [CYC]/130519577 [CYC]/130534185 [CYC] activates apaf1.
* apaf1 activates casp9.
* mapk10 group (mapk10, mapk8b, mapk9, mapk8a) indirectly activates apaf1.
* birc7 inhibits casp7/130516801 [CASP7].
* ngfra/ngfrb/nradd activates fadd.

Genes:
* apaf1 (130519022): apoptotic protease-activating factor [K02084]
* 130515005: apoptosis regulator BAX-like [K02159]
* 130515025: apoptosis regulator BAX-like [K02159]
* zgc:153993 (130521666): apoptosis regulator BAX [K02159]
* bcl2b (130539428): apoptosis regulator Bcl-2 [K02161]
* casp3a (130527988): LOW QUALITY PROTEIN: caspase-3a [K02187; EC 3.4.22.56]
* fadd (130521667): FAS-associated death domain protein [K02373]
* boka (130528925): Bcl-2-related ovarian killer protein [K02561]
* 130538452: Bcl-2-related ovarian killer protein [K02561]
* ngfra (130515068): tumor necrosis factor receptor superfamily member 16 [K02583]
* ngfrb (130530366): nerve growth factor receptor b isoform X1 [K02583]
* nradd (130532376): tumor necrosis factor receptor superfamily member 16 [K02583]
* tnfrsf1a (130532406): tumor necrosis factor receptor superfamily member 1A [K03158]
* 130516801: caspase-7-like [K04397; EC 3.4.22.60]
* casp7 (130522807): caspase-7 [K04397; EC 3.4.22.60]
* casp10 (130532805): caspase-8 [K04398; EC 3.4.22.61]
* casp8 (130539047): caspase-8 [K04398; EC 3.4.22.61]
* 130539051: caspase-8-like [K04398; EC 3.4.22.61]
* casp9 (130529832): caspase-9 [K04399; EC 3.4.22.62]
* mapk10 (130516989): mitogen-activated protein kinase 10 isoform X1 [K04440; EC 2.7.11.24]
* mapk8b (130524200): mitogen-activated protein kinase 8 isoform X1 [K04440; EC 2.7.11.24]
* mapk9 (130530888): mitogen-activated protein kinase 9 [K04440; EC 2.7.11.24]
* mapk8a (130533690): mitogen-activated protein kinase 8 isoform X1 [K04440; EC 2.7.11.24]
* 130514542: bcl-2-like protein 1 [K04570]
* 130515061: bcl-2-like protein 1 [K04570]
* 130515510: bcl-2-like protein 1 [K04570]
* 130517362: bcl-2-like protein 1 [K04570]
* 130517718: bcl-2-like protein 1 [K04570]
* 130524808: bcl-2-like protein 1 [K04570]
* bcl2l1 (130530706): bcl-2-like protein 1 [K04570]
* xiap (130531145): E3 ubiquitin-protein ligase XIAP [K04725; EC 2.3.2.27]
* bida (130536553): BH3 interacting domain death agonist [K04726]
* becn1 (130522995): beclin-1 [K08334]
* 130540195: serine protease HTRA2, mitochondrial-like isoform X1 [K08669; EC 3.4.21.108]
* birc5a (130527993): baculoviral IAP repeat-containing protein 5a [K08731]
* birc5b (130529998): baculoviral IAP repeat-containing protein 5b [K08731]
* 130518209: cytochrome c-a [K08738]
* 130519577: cytochrome c-b [K08738]
* 130534185: cytochrome c [K08738]
* 130535308: diablo IAP-binding mitochondrial protein-like [K10522]
* 130535413: diablo IAP-binding mitochondrial protein-like isoform X1 [K10522]
* birc6 (130533871): baculoviral IAP repeat-containing protein 6 isoform X1 [K10586; EC 2.3.2.23]
* birc2 (130537988): baculoviral IAP repeat-containing protein 2 [K16060]
* birc7 (130529575): baculoviral IAP repeat-containing protein 7 [K16061]
* bcl2l11 (130534351): Bcl-2-like protein 11 [K16341]
* septin4b (130535057): septin 4 [K16943]

This pathway is Apoptosis - multiple species - Takifugu flavidus (sansaifugu).
KEGG pathway tfs04215
Class: Cellular Processes > Cell growth and death
